Organism: Apteryx owenii. Proteins placed by automatic annotation (unreviewed entries).

Sub-pathway: succinyl-CoA from propanoyl-CoA
Step 1 of 3: propionyl-CoA carboxylase (EC 6.4.1.3). Genes: ENSAOWG00000018883.1 (A0A8B9QQC9)
  propanoyl-CoA + hydrogencarbonate + ATP = (S)-methylmalonyl-CoA + ADP + phosphate + H(+) [RHEA:23720]
  butanoyl-CoA + hydrogencarbonate + ATP = (2S)-ethylmalonyl-CoA + ADP + phosphate + H(+) [RHEA:59520]

Pathway: propanoyl-CoA degradation (metabolic intermediate metabolism) in Apteryx owenii.
